One subsystem of Gemmobacter-aquarius (paromita98/RECONSTRUCTION-OF-GENOME-SCALE-METABOLIC-MODEL), a genome-scale metabolic model of Paragemmobacter aquarius: 6 reactions and 2 genes.

1. ATP:nicotinamide-nucleotide adenylyltransferase, EC 2.7.7.18
   ATP + Nicotinamide ribonucleotide <=> PPi + NAD  (cytosol)
   Genes: NZ_CP028918_1_3231070_3230516
   KEGG R00137; MetaNetX MNXR95841

2. glycerone phosphate:iminosuccinate alkyltransferase (cyclizing), EC 2.5.1.72
   Iminoaspartate + Glycerone-phosphate => 2 H2O + Phosphate + Quinolinate  (cytosol)
   KEGG R04292; MetaNetX MNXR103400

3. Nicotinate-nucleotide:pyrophosphate phosphoribosyltransferase (carboxylating), EC 2.4.2.19
   H+ + PRPP + Quinolinate => PPi + CO2 + Nicotinate ribonucleotide  (cytosol)
   KEGG R03348; MetaNetX MNXR101980

4. ATP:nicotinamide-nucleotide adenylyltransferase, EC 2.7.7.18
   ATP + Nicotinate ribonucleotide <=> PPi + Deamido-NAD  (cytosol)
   Genes: NZ_CP028918_1_3231070_3230516
   KEGG R03005; MetaNetX MNXR101978

5. deamido-NAD+:ammonia ligase (AMP-forming), EC 6.3.5.1
   NH3 + ATP + Deamido-NAD => PPi + 2 H+ + NAD + AMP  (cytosol)
   Genes: NZ_CP028918_1_2836191_2834566
   KEGG R00189; MetaNetX MNXR101897

6. Deamido-NAD+:L-glutamine amido-ligase (AMP-forming), EC 6.3.5.1
   H2O + ATP + L-Glutamine + Deamido-NAD => PPi + 2 H+ + NAD + L-Glutamate + AMP  (cytosol)
   Genes: NZ_CP028918_1_2836191_2834566
   KEGG R00257; MetaNetX MNXR97678

Genes: NZ_CP028918_1_3231070_3230516, NZ_CP028918_1_2836191_2834566

Subsystem: NAD de novo biosynthesis IV (anaerobic)